Organism: Rhodoferax ferrireducens T118. Proteins placed by automatic annotation (unreviewed entries).

Member: aconitate hydratase (EC 4.2.1.3); 2-methylisocitrate dehydratase (EC 4.2.1.99). Genes: Rfer_1806 (Q21XG8)
  citrate = D-threo-isocitrate [RHEA:10336]
  (2S,3R)-3-hydroxybutane-1,2,3-tricarboxylate = 2-methyl-cis-aconitate + H2O [RHEA:17941]

Pathway: propanoate degradation (organic acid metabolism) in Rhodoferax ferrireducens T118.
